Pathway: VEGF signaling pathway - Grus americana (Whooping crane)
KEGG pathway game04370
Organism: Grus americana (Whooping crane) (Eukaryotes > Animals > Birds > other Neoaves)
The steps and any description are KEGG's general ones. This genome's genes are matched to them by orthology.
Only part of this genome's gene assignments is listed here.
Class: Environmental Information Processing > Signal transduction

Interactions and regulation (reference wiring, genes placed by orthology)
* Key: -> activation, -| inhibition, => induced expression, =| repressed expression, --- binding, -+- dissociation, ..> indirect effect, -/- lost interaction, ... state change.
* VEGFA -> KDR
* KDR -> PLCG1/PLCG2/129203291 [PLCG1]; SHC2; PTK2; PXN; CDC42; PIK3CB group (PIK3CB, PIK3CA, PIK3CD, PIK3R2, PIK3R1, PIK3R3); SRC
* PLCG1/PLCG2/129203291 [PLCG1] -> PPP3CC group (PPP3CC, PPP3CA, PPP3CB, PPP3R1); 129206792 [PLA2G4]/129206922 [PLA2G4]; NOS3 via Calcium cation
* PLCG1/PLCG2/129203291 [PLCG1] -> PRKCA/PRKCB via Diacylglycerol
* PRKCA/PRKCB -> RAF1
* PRKCA/PRKCB -> SPHK1 (phosphorylation)
* SPHK1 ..> HRAS/NRAS
* HRAS/NRAS -> RAF1
* RAF1 -> MAP2K1/MAP2K2 (phosphorylation)
* MAP2K1/MAP2K2 -> MAPK1 (phosphorylation)
* MAPK1 -> 129206792 [PLA2G4]/129206922 [PLA2G4]
* PPP3CC group -> NFATC2 (dephosphorylation)
* NFATC2 => PTGS2
* SRC -> PIK3CB group
* PIK3CB group -> RAC1/RAC2/RAC3; AKT2/AKT3/AKT1 via Phosphatidylinositol-3,4,5-trisphosphate
* AKT2/AKT3/AKT1 -> NOS3 (phosphorylation)
* AKT2/AKT3/AKT1 -| CASP9 (phosphorylation)
* MAPKAPK2/MAPKAPK3 -> HSPB1 (phosphorylation)

Genes
* PIK3CB (129209925): phosphatidylinositol-4,5-bisphosphate 3-kinase catalytic subunit alpha/beta/delta [K00922; EC 2.7.1.153]
* PIK3CA (129210273): phosphatidylinositol-4,5-bisphosphate 3-kinase catalytic subunit alpha/beta/delta [K00922; EC 2.7.1.153]
* PIK3CD (129215821): phosphatidylinositol-4,5-bisphosphate 3-kinase catalytic subunit alpha/beta/delta [K00922; EC 2.7.1.153]
* 129203291: phosphatidylinositol phospholipase C, gamma-1 [K01116; EC 3.1.4.11]
* PLCG1 (129214125): phosphatidylinositol phospholipase C, gamma-1 [K01116; EC 3.1.4.11]
* PIK3R2 (129197293): phosphoinositide-3-kinase regulatory subunit alpha/beta/delta [K02649]
* PIK3R1 (129199282): phosphoinositide-3-kinase regulatory subunit alpha/beta/delta [K02649]
* PIK3R3 (129209309): phosphoinositide-3-kinase regulatory subunit alpha/beta/delta [K02649]
* PRKCA (129214644): classical protein kinase C alpha type [K02677; EC 2.7.11.13]
* HRAS (129207498): GTPase HRas [K02833]
* PPP3CC (129196720): serine/threonine-protein phosphatase 2B catalytic subunit [K04348; EC 3.1.3.16]
* PPP3CA (129205954): serine/threonine-protein phosphatase 2B catalytic subunit [K04348; EC 3.1.3.16]
* PPP3CB (129208519): serine/threonine-protein phosphatase 2B catalytic subunit [K04348; EC 3.1.3.16]
* RAF1 (129211181): RAF proto-oncogene serine/threonine-protein kinase [K04366; EC 2.7.11.1]
* MAP2K1 (129210639): mitogen-activated protein kinase kinase 1 [K04368; EC 2.7.12.2]
* MAP2K2 (129197149): mitogen-activated protein kinase kinase 2 [K04369; EC 2.7.12.2]
* MAPK1 (129214000): mitogen-activated protein kinase 1/3 [K04371; EC 2.7.11.24]
* RAC1 (129213069): Ras-related C3 botulinum toxin substrate 1 [K04392]
* CDC42 (129215749): cell division control protein 42 [K04393]
* CASP9 (129215963): caspase 9 [K04399; EC 3.4.22.62]
* MAPKAPK2 (129196430): mitogen-activated protein kinase-activated protein kinase 2 [K04443; EC 2.7.11.1]
* MAPKAPK3 (129211132): mitogen-activated protein kinase-activated protein kinase 3 [K04444; EC 2.7.11.1]
* HSPB1 (129215012): heat shock protein beta-1 [K04455]
* AKT2 (129198646): RAC serine/threonine-protein kinase [K04456; EC 2.7.11.1]
* AKT3 (129204010): RAC serine/threonine-protein kinase [K04456; EC 2.7.11.1]
* AKT1 (129206591): RAC serine/threonine-protein kinase [K04456; EC 2.7.11.1]
* SPHK1 (129214527): sphingosine kinase [K04718; EC 2.7.1.91]
* KDR (129206270): kinase insert domain protein receptor [K05098; EC 2.7.10.1]
* VEGFA (129204549): vascular endothelial growth factor A [K05448]
* SRC (129214249): tyrosine-protein kinase Src [K05704; EC 2.7.10.2]
* PTK2 (129202198): focal adhesion kinase 1 [K05725; EC 2.7.10.2]
* PXN (129213742): paxillin [K05760]
* PLCG2 (129212300): phosphatidylinositol phospholipase C, gamma-2 [K05859; EC 3.1.4.11]
* PPP3R1 (129204186): serine/threonine-protein phosphatase 2B regulatory subunit [K06268]
* NRAS (129196556): GTPase NRas [K07828]
* RAC2 (129201576): Ras-related C3 botulinum toxin substrate 2 [K07860]
* RAC3 (129214479): Ras-related C3 botulinum toxin substrate 3 [K07861]
* PTGS2 (129209546): prostaglandin-endoperoxide synthase 2 [K11987; EC 1.14.99.1]
* NOS3 (129203399): nitric-oxide synthase, endothelial [K13242; EC 1.14.13.39]
* 129206792: cytosolic phospholipase A2 epsilon-like isoform X1 [K16342; EC 3.1.1.4]
* 129206922: cytosolic phospholipase A2 beta-like isoform X1 [K16342; EC 3.1.1.4]
* NFATC2 (129214218): nuclear factor of activated T-cells, cytoplasmic 2 [K17332]
* SHC2 (129197195): SHC-transforming protein 2 [K17447]
* PRKCB (129213179): classical protein kinase C beta type [K19662; EC 2.7.11.13]
